# Chromatin organisation > nucleosome remodeling > SWR1 chromatin remodeling complex > helicase component RVB

Organism: Saccharum spontaneum
Source: MapMan bin assignment (PLAZA 5.0)

Genes assigned to this bin (6):
Sspon.02G0047490-1C, Sspon.02G0047490-2D, Sspon.03G0003410-1A, Sspon.03G0003410-1P, Sspon.03G0003410-2C, Sspon.04G0029280-1B

Identifier: 12.4.4.5
Parent bin: Chromatin organisation > nucleosome remodeling > SWR1 chromatin remodeling complex
